Pathway: Phosphonate and phosphinate metabolism - Enterobacter dykesii
KEGG pathway edy00440
Organism: Enterobacter dykesii (Prokaryotes > Bacteria > Enterobacteria > Enterobacter)
Derived from the reference map by orthology, which does not show that the pathway is active here.
Class: Metabolism > Metabolism of other amino acids

Reactions
  Methylphosphonate => alpha-D-Ribose 1-methylphosphonate 5-triphosphate. ATP + Methylphosphonate <=> alpha-D-Ribose 1-methylphosphonate 5-triphosphate + Adenine (R10185, EC 2.7.8.37). Catalysed by alpha-D-ribose 1-methylphosphonate 5-triphosphate synthase subunit PhnL: phnL (F0320_01610); alpha-D-ribose 1-methylphosphonate 5-triphosphate synthase subunit PhnI: F0320_01625; alpha-D-ribose 1-methylphosphonate 5-triphosphate synthase subunit PhnH: phnH (F0320_01630); alpha-D-ribose 1-methylphosphonate 5-triphosphate synthase subunit PhnG: phnG (F0320_01635).
  alpha-D-Ribose 1-methylphosphonate 5-triphosphate => alpha-D-Ribose 1-methylphosphonate 5-phosphate. alpha-D-Ribose 1-methylphosphonate 5-triphosphate + H2O <=> alpha-D-Ribose 1-methylphosphonate 5-phosphate + Diphosphate (R10186, EC 3.6.1.63). Catalysed by alpha-D-ribose 1-methylphosphonate 5-triphosphate diphosphatase: phnM (F0320_01605).
  alpha-D-Ribose 1-methylphosphonate 5-phosphate => Methane + alpha-D-Ribose 1,2-cyclic phosphate 5-phosphate. alpha-D-Ribose 1-methylphosphonate 5-phosphate + S-Adenosyl-L-methionine + Reduced acceptor <=> alpha-D-Ribose 1,2-cyclic phosphate 5-phosphate + Methane + L-Methionine + 5'-Deoxyadenosine + Acceptor (R10204, EC 4.7.1.1). Catalysed by alpha-D-ribose 1-methylphosphonate 5-phosphate C-P lyase: phnJ (F0320_01620).
  alpha-D-Ribose 1,2-cyclic phosphate 5-phosphate => D-Ribose 1,5-bisphosphate. alpha-D-Ribose 1,2-cyclic phosphate 5-phosphate + H2O <=> D-Ribose 1,5-bisphosphate (R10205, EC 3.1.4.55). Catalysed by phosphoribosyl 1,2-cyclic phosphate phosphodiesterase: phnP (F0320_01590).
  2-Aminoethylphosphonate => 2-Acetamidoethylphosphonate. Acetyl-CoA + 2-Aminoethylphosphonate <=> 2-Acetamidoethylphosphonate + CoA (R11479, EC 2.3.1.280). Catalysed by (aminoalkyl)phosphonate N-acetyltransferase / [protein]-L-lysine N-acetyltransferase: phnO (F0320_01595).
